Exopolysaccharide biosynthesis - Rufibacter sp. DG15C
KEGG pathway rud00543
Organism: Rufibacter sp. DG15C (Prokaryotes > Bacteria > Bacteroidota > Rufibacter)
Derived from the reference map by orthology, which does not show that the pathway is active here.
Class: Metabolism > Glycan biosynthesis and metabolism

## Genes
TH61_04930: glycerophosphotransferase [K02851; EC 2.7.8.33, 2.7.8.35]
TH61_13660: glycosyl transferase family 2 [K11936; EC 2.4.1.-]
TH61_02850: serine acetyltransferase [K00640; EC 2.3.1.30]
